A KEGG organism pathway
Organism: Cryptomeria japonica (Japanese cedar) (Eukaryotes > Plants > other Seed plants > Cypress family)
The steps and any description are KEGG's general ones. This genome's genes are matched to them by orthology.

## Reaction sequence 1
(1) Uracil <=> 5,6-Dihydrouracil. 5,6-Dihydrouracil + NADP+ <=> Uracil + NADPH + H+ (R00978, EC 1.3.1.2). Catalysed by dihydropyrimidine dehydrogenase (NADP+): 131045252.
(2) 5,6-Dihydrouracil <=> 3-Ureidopropionate. 5,6-Dihydrouracil + H2O <=> 3-Ureidopropionate (R02269, EC 3.5.2.2). Catalysed by dihydropyrimidinase: 131076134.
(3) 3-Ureidopropionate <=> beta-Alanine. 3-Ureidopropionate + H2O <=> beta-Alanine + CO2 + Ammonia (R00905, EC 3.5.1.6). Catalysed by beta-ureidopropionase: 131040681.
(4) New starting compound: Thymine => (R)-5,6-Dihydrothymine. (R)-5,6-Dihydrothymine + NADP+ <=> Thymine + NADPH + H+ (R01415, EC 1.3.1.2). Catalysed by dihydropyrimidine dehydrogenase (NADP+): 131045252.
(5) (R)-5,6-Dihydrothymine => (R)-3-Ureidoisobutyrate. (R)-5,6-Dihydrothymine + H2O <=> (R)-3-Ureidoisobutyrate (R03055, EC 3.5.2.2). Catalysed by dihydropyrimidinase: 131076134.
(6) (R)-3-Ureidoisobutyrate => (R)-3-Amino-2-methylpropanoate. (R)-3-Ureidoisobutyrate + H2O <=> (R)-3-Amino-2-methylpropanoate + CO2 + Ammonia (R04666, EC 3.5.1.6). Catalysed by beta-ureidopropionase: 131040681.

## Reaction sequence 2
(1) Propanoyl-CoA <=> Propenoyl-CoA. Propanoyl-CoA + Oxygen <=> Propenoyl-CoA + Hydrogen peroxide (R12356, EC 1.3.3.6). Catalysed by acyl-CoA oxidase: 131040223, 131075658.
(2) Propenoyl-CoA <=> 3-Hydroxypropionyl-CoA. 3-Hydroxypropionyl-CoA <=> Propenoyl-CoA + H2O (R03045, EC 4.2.1.17). Catalysed by enoyl-CoA hydratase: 131045740.
(3) 3-Hydroxypropionyl-CoA <=> 3-Hydroxypropanoate. 3-Hydroxypropanoate + CoA <=> 3-Hydroxypropionyl-CoA + H2O (R03158, EC 3.1.2.4). Catalysed by 3-hydroxyisobutyryl-CoA hydrolase: 131030333.
(4) 3-Hydroxypropanoate <=> 3-Oxopropanoate. 3-Hydroxypropanoate + NAD+ <=> 3-Oxopropanoate + NADH + H+ (R01608, EC 1.1.1.59). Catalysed by 3-hydroxyisobutyrate/3-hydroxypropionate dehydrogenase: 131075027.
(5) 3-Oxopropanoate => Acetyl-CoA. 3-Oxopropanoate + CoA + NAD+ <=> Acetyl-CoA + CO2 + NADH + H+ (R00705, EC 1.2.1.18, 1.2.1.27). Catalysed by malonate-semialdehyde dehydrogenase (acetylating) / methylmalonate-semialdehyde dehydrogenase: 131037325. Alternatively: 3-Oxopropanoate + CoA + NADP+ <=> Acetyl-CoA + CO2 + NADPH + H+ (R00706, EC 1.2.1.18). Catalysed by malonate-semialdehyde dehydrogenase (acetylating) / methylmalonate-semialdehyde dehydrogenase: 131037325.

## Further reactions
L-Aspartate => beta-Alanine. L-Aspartate <=> beta-Alanine + CO2 (R00489, EC 4.1.1.15). Catalysed by glutamate decarboxylase: 131028652, 131028655, 131066345.
Malonyl-CoA => Acetyl-CoA. Malonyl-CoA <=> Acetyl-CoA + CO2 (R00233, EC 4.1.1.9). Catalysed by malonyl-CoA decarboxylase: 131033457.
Spermine => Spermidine + 3-Aminopropanal. Spermine + Oxygen + H2O <=> Spermidine + 3-Aminopropanal + Hydrogen peroxide (R09076, EC 1.5.3.16). Catalysed by polyamine oxidase: 131030422, 131030455.
3-Aminopropanal => beta-Alanine. 3-Aminopropanal + NAD+ + H2O <=> beta-Alanine + NADH + H+ (R00904, EC 1.2.1.3). Catalysed by aldehyde dehydrogenase (NAD+): 131033828, 131064384; aldehyde dehydrogenase family 7 member A1: 131038391.
Spermidine => 1,3-Diaminopropane + 4-Aminobutyraldehyde. Spermidine + Oxygen + H2O <=> 1,3-Diaminopropane + 4-Aminobutyraldehyde + Hydrogen peroxide (R01914, EC 1.5.3.14). Catalysed by polyamine oxidase: 131030422, 131030455.
4-Aminobutyraldehyde => 4-Aminobutanoate. 4-Aminobutyraldehyde + NAD+ + H2O <=> 4-Aminobutanoate + NADH + H+ (R02549, EC 1.2.1.3). Catalysed by aldehyde dehydrogenase (NAD+): 131033828, 131064384; aldehyde dehydrogenase family 7 member A1: 131038391.
1,3-Diaminopropane => 3-Aminopropanal. 1,3-Diaminopropane + Oxygen + H2O <=> 3-Aminopropanal + Ammonia + Hydrogen peroxide (R03139, EC 1.4.3.21). Catalysed by primary-amine oxidase: 131053107, 131053115, 131053118, 131062373.

The pathway described above: beta-Alanine metabolism - Cryptomeria japonica (Japanese cedar)
KEGG pathway cjf00410
Class: Metabolism > Metabolism of other amino acids

## Modules complete in this genome
Pyrimidine degradation, uracil => beta-alanine, thymine => 3-aminoisobutanoate (M00046)
